Anthocyanin biosynthesis (delphinidin 3-O-glucoside)

Organism: Arabidopsis thaliana
Source: Plant Reactome R-ATH-1119514; GO: anthocyanin-containing compound metabolic process (GO:0046283)

Inferred computationally, by protein orthology, from the curated rice pathway; names of forms and residue numbers follow that pathway's proteins.

Parent pathway: Secondary metabolism

Steps:

Step 1. leucodelphinidin+O2+alpha-ketoglutarate->delphinidin+H2O+CO2+succinate
Inputs: leucodelphinidin + O2 + 2OG
Outputs: delphinidin + H2O + CO2 + SUCCA
Takes place in: cytosol
Catalyst: LDOX, dioxygenase activity
Where:
  leucodelphinidin = flavan-3,3',4,4',5,5',7-heptol
  2OG = 2-oxoglutarate(2-)
  SUCCA = succinate(2-)

Members (1): LDOX